MapMan bin: Vesicle trafficking > clathrin coated vesicle (CCV) machinery > AP-3 Golgi to vacuole cargo adaptor complex > AP3D large delta subunit
Species: Ostreococcus lucimarinus
Database: MapMan bin assignment (Mercator4 X4, Ensembl Plants 39)
Identifier: 22.1.5.1
Parent bin: Vesicle trafficking > clathrin coated vesicle (CCV) machinery > AP-3 Golgi to vacuole cargo adaptor complex

Genes assigned to this bin (1):
- OSTLU_42302 (hypothetical protein)
